XMP biosynthesis via de novo pathway in Streptomyces mexicanus

Class: Purine metabolism. Proteins placed by automatic annotation (unreviewed entries).

Sub-pathway: XMP from IMP
Step 1 of 1: IMP dehydrogenase (EC 1.1.1.205). Genes: guaB (H1R13_03785, A0A7X1LP26)
  IMP + NAD(+) + H2O = XMP + NADH + H(+) [RHEA:11708]
